Reactions with no subsystem in Lachancea fermentati (part 12 of 17)
Subsystem of ecModel (Yeast-Species-GEMs, ec_Lachancea_fermentati_GEM), a genome-scale metabolic model of Lachancea fermentati. It holds 3357 reactions and 623 genes.

reaction | equation | compartment | EC | gene rule | PMID
r_4011: triglyceride (1-18:0, 2-18:1, 3-16:0) [endoplasmic reticulum membrane] SLIME rxn | triglyceride (1-18:0, 2-18:1, 3-16:0) [endoplasmic reticulum membrane] -> 0.861427 triglyceride backbone [endoplasmic reticulum membrane] + 0.256429 C16:0 chain [cytoplasm] + 0.284483 C18:0 chain [cytoplasm] + 0.282467 C18:1 chain [cytoplasm] | several | - | - | -
r_4012: triglyceride (1-18:1, 2-16:1, 3-16:0) [endoplasmic reticulum membrane] SLIME rxn | triglyceride (1-18:1, 2-16:1, 3-16:0) [endoplasmic reticulum membrane] -> 0.831358 triglyceride backbone [endoplasmic reticulum membrane] + 0.256429 C16:0 chain [cytoplasm] + 0.254413 C16:1 chain [cytoplasm] + 0.282467 C18:1 chain [cytoplasm] | several | - | - | -
r_4013: triglyceride (1-18:1, 2-18:1, 3-16:0) [endoplasmic reticulum membrane] SLIME rxn | triglyceride (1-18:1, 2-18:1, 3-16:0) [endoplasmic reticulum membrane] -> 0.859411 triglyceride backbone [endoplasmic reticulum membrane] + 0.256429 C16:0 chain [cytoplasm] + 0.564934 C18:1 chain [cytoplasm] | several | - | - | -
r_4014: triglyceride (1-16:0, 2-16:1, 3-16:1) [endoplasmic reticulum membrane] SLIME rxn | triglyceride (1-16:0, 2-16:1, 3-16:1) [endoplasmic reticulum membrane] -> 0.803304 triglyceride backbone [endoplasmic reticulum membrane] + 0.256429 C16:0 chain [cytoplasm] + 0.508826 C16:1 chain [cytoplasm] | several | - | - | -
r_4015: triglyceride (1-16:0, 2-18:1, 3-16:1) [endoplasmic reticulum membrane] SLIME rxn | triglyceride (1-16:0, 2-18:1, 3-16:1) [endoplasmic reticulum membrane] -> 0.831358 triglyceride backbone [endoplasmic reticulum membrane] + 0.256429 C16:0 chain [cytoplasm] + 0.254413 C16:1 chain [cytoplasm] + 0.282467 C18:1 chain [cytoplasm] | several | - | - | -
r_4016: triglyceride (1-16:1, 2-16:1, 3-16:1) [endoplasmic reticulum membrane] SLIME rxn | triglyceride (1-16:1, 2-16:1, 3-16:1) [endoplasmic reticulum membrane] -> 0.801288 triglyceride backbone [endoplasmic reticulum membrane] + 0.763239 C16:1 chain [cytoplasm] | several | - | - | -
r_4017: triglyceride (1-16:1, 2-18:1, 3-16:1) [endoplasmic reticulum membrane] SLIME rxn | triglyceride (1-16:1, 2-18:1, 3-16:1) [endoplasmic reticulum membrane] -> 0.829342 triglyceride backbone [endoplasmic reticulum membrane] + 0.508826 C16:1 chain [cytoplasm] + 0.282467 C18:1 chain [cytoplasm] | several | - | - | -
r_4018: triglyceride (1-18:0, 2-16:1, 3-16:1) [endoplasmic reticulum membrane] SLIME rxn | triglyceride (1-18:0, 2-16:1, 3-16:1) [endoplasmic reticulum membrane] -> 0.831358 triglyceride backbone [endoplasmic reticulum membrane] + 0.508826 C16:1 chain [cytoplasm] + 0.284483 C18:0 chain [cytoplasm] | several | - | - | -
r_4019: triglyceride (1-18:0, 2-18:1, 3-16:1) [endoplasmic reticulum membrane] SLIME rxn | triglyceride (1-18:0, 2-18:1, 3-16:1) [endoplasmic reticulum membrane] -> 0.859411 triglyceride backbone [endoplasmic reticulum membrane] + 0.254413 C16:1 chain [cytoplasm] + 0.284483 C18:0 chain [cytoplasm] + 0.282467 C18:1 chain [cytoplasm] | several | - | - | -
r_4020: triglyceride (1-18:1, 2-16:1, 3-16:1) [endoplasmic reticulum membrane] SLIME rxn | triglyceride (1-18:1, 2-16:1, 3-16:1) [endoplasmic reticulum membrane] -> 0.829342 triglyceride backbone [endoplasmic reticulum membrane] + 0.508826 C16:1 chain [cytoplasm] + 0.282467 C18:1 chain [cytoplasm] | several | - | - | -
r_4021: triglyceride (1-18:1, 2-18:1, 3-16:1) [endoplasmic reticulum membrane] SLIME rxn | triglyceride (1-18:1, 2-18:1, 3-16:1) [endoplasmic reticulum membrane] -> 0.857395 triglyceride backbone [endoplasmic reticulum membrane] + 0.254413 C16:1 chain [cytoplasm] + 0.564934 C18:1 chain [cytoplasm] | several | - | - | -
r_4022: triglyceride (1-16:0, 2-16:1, 3-18:0) [endoplasmic reticulum membrane] SLIME rxn | triglyceride (1-16:0, 2-16:1, 3-18:0) [endoplasmic reticulum membrane] -> 0.833373 triglyceride backbone [endoplasmic reticulum membrane] + 0.256429 C16:0 chain [cytoplasm] + 0.254413 C16:1 chain [cytoplasm] + 0.284483 C18:0 chain [cytoplasm] | several | - | - | -
r_4023: triglyceride (1-16:0, 2-18:1, 3-18:0) [endoplasmic reticulum membrane] SLIME rxn | triglyceride (1-16:0, 2-18:1, 3-18:0) [endoplasmic reticulum membrane] -> 0.861427 triglyceride backbone [endoplasmic reticulum membrane] + 0.256429 C16:0 chain [cytoplasm] + 0.284483 C18:0 chain [cytoplasm] + 0.282467 C18:1 chain [cytoplasm] | several | - | - | -
r_4024: triglyceride (1-16:1, 2-16:1, 3-18:0) [endoplasmic reticulum membrane] SLIME rxn | triglyceride (1-16:1, 2-16:1, 3-18:0) [endoplasmic reticulum membrane] -> 0.831358 triglyceride backbone [endoplasmic reticulum membrane] + 0.508826 C16:1 chain [cytoplasm] + 0.284483 C18:0 chain [cytoplasm] | several | - | - | -
r_4025: triglyceride (1-16:1, 2-18:1, 3-18:0) [endoplasmic reticulum membrane] SLIME rxn | triglyceride (1-16:1, 2-18:1, 3-18:0) [endoplasmic reticulum membrane] -> 0.859411 triglyceride backbone [endoplasmic reticulum membrane] + 0.254413 C16:1 chain [cytoplasm] + 0.284483 C18:0 chain [cytoplasm] + 0.282467 C18:1 chain [cytoplasm] | several | - | - | -
r_4026: triglyceride (1-18:0, 2-16:1, 3-18:0) [endoplasmic reticulum membrane] SLIME rxn | triglyceride (1-18:0, 2-16:1, 3-18:0) [endoplasmic reticulum membrane] -> 0.861427 triglyceride backbone [endoplasmic reticulum membrane] + 0.254413 C16:1 chain [cytoplasm] + 0.568965 C18:0 chain [cytoplasm] | several | - | - | -
r_4027: triglyceride (1-18:0, 2-18:1, 3-18:0) [endoplasmic reticulum membrane] SLIME rxn | triglyceride (1-18:0, 2-18:1, 3-18:0) [endoplasmic reticulum membrane] -> 0.889481 triglyceride backbone [endoplasmic reticulum membrane] + 0.568965 C18:0 chain [cytoplasm] + 0.282467 C18:1 chain [cytoplasm] | several | - | - | -
r_4028: triglyceride (1-18:1, 2-16:1, 3-18:0) [endoplasmic reticulum membrane] SLIME rxn | triglyceride (1-18:1, 2-16:1, 3-18:0) [endoplasmic reticulum membrane] -> 0.859411 triglyceride backbone [endoplasmic reticulum membrane] + 0.254413 C16:1 chain [cytoplasm] + 0.284483 C18:0 chain [cytoplasm] + 0.282467 C18:1 chain [cytoplasm] | several | - | - | -
r_4029: triglyceride (1-18:1, 2-18:1, 3-18:0) [endoplasmic reticulum membrane] SLIME rxn | triglyceride (1-18:1, 2-18:1, 3-18:0) [endoplasmic reticulum membrane] -> 0.887465 triglyceride backbone [endoplasmic reticulum membrane] + 0.284483 C18:0 chain [cytoplasm] + 0.564934 C18:1 chain [cytoplasm] | several | - | - | -
r_4030: triglyceride (1-16:0, 2-16:1, 3-18:1) [endoplasmic reticulum membrane] SLIME rxn | triglyceride (1-16:0, 2-16:1, 3-18:1) [endoplasmic reticulum membrane] -> 0.831358 triglyceride backbone [endoplasmic reticulum membrane] + 0.256429 C16:0 chain [cytoplasm] + 0.254413 C16:1 chain [cytoplasm] + 0.282467 C18:1 chain [cytoplasm] | several | - | - | -
r_4031: triglyceride (1-16:0, 2-18:1, 3-18:1) [endoplasmic reticulum membrane] SLIME rxn | triglyceride (1-16:0, 2-18:1, 3-18:1) [endoplasmic reticulum membrane] -> 0.859411 triglyceride backbone [endoplasmic reticulum membrane] + 0.256429 C16:0 chain [cytoplasm] + 0.564934 C18:1 chain [cytoplasm] | several | - | - | -
r_4032: triglyceride (1-16:1, 2-16:1, 3-18:1) [endoplasmic reticulum membrane] SLIME rxn | triglyceride (1-16:1, 2-16:1, 3-18:1) [endoplasmic reticulum membrane] -> 0.829342 triglyceride backbone [endoplasmic reticulum membrane] + 0.508826 C16:1 chain [cytoplasm] + 0.282467 C18:1 chain [cytoplasm] | several | - | - | -
r_4033: triglyceride (1-16:1, 2-18:1, 3-18:1) [endoplasmic reticulum membrane] SLIME rxn | triglyceride (1-16:1, 2-18:1, 3-18:1) [endoplasmic reticulum membrane] -> 0.857395 triglyceride backbone [endoplasmic reticulum membrane] + 0.254413 C16:1 chain [cytoplasm] + 0.564934 C18:1 chain [cytoplasm] | several | - | - | -
r_4034: triglyceride (1-18:0, 2-16:1, 3-18:1) [endoplasmic reticulum membrane] SLIME rxn | triglyceride (1-18:0, 2-16:1, 3-18:1) [endoplasmic reticulum membrane] -> 0.859411 triglyceride backbone [endoplasmic reticulum membrane] + 0.254413 C16:1 chain [cytoplasm] + 0.284483 C18:0 chain [cytoplasm] + 0.282467 C18:1 chain [cytoplasm] | several | - | - | -
r_4035: triglyceride (1-18:0, 2-18:1, 3-18:1) [endoplasmic reticulum membrane] SLIME rxn | triglyceride (1-18:0, 2-18:1, 3-18:1) [endoplasmic reticulum membrane] -> 0.887465 triglyceride backbone [endoplasmic reticulum membrane] + 0.284483 C18:0 chain [cytoplasm] + 0.564934 C18:1 chain [cytoplasm] | several | - | - | -
r_4036: triglyceride (1-18:1, 2-16:1, 3-18:1) [endoplasmic reticulum membrane] SLIME rxn | triglyceride (1-18:1, 2-16:1, 3-18:1) [endoplasmic reticulum membrane] -> 0.857395 triglyceride backbone [endoplasmic reticulum membrane] + 0.254413 C16:1 chain [cytoplasm] + 0.564934 C18:1 chain [cytoplasm] | several | - | - | -
r_4037: triglyceride (1-18:1, 2-18:1, 3-18:1) [endoplasmic reticulum membrane] SLIME rxn | triglyceride (1-18:1, 2-18:1, 3-18:1) [endoplasmic reticulum membrane] -> 0.885449 triglyceride backbone [endoplasmic reticulum membrane] + 0.8474 C18:1 chain [cytoplasm] | several | - | - | -
r_1543: (1->3)-beta-D-glucan transport | (1->3)-beta-D-glucan [cell envelope] -> (1->3)-beta-D-glucan [cytoplasm] | several | - | - | -
r_1543_REV: (1->3)-beta-D-glucan transport (reversible) | (1->3)-beta-D-glucan [cytoplasm] -> (1->3)-beta-D-glucan [cell envelope] | several | - | - | -
r_1567: 2-dehydro-3-deoxy-D-arabino-heptonate7-phohsphate transport | 7-phospho-2-dehydro-3-deoxy-D-arabino-heptonic acid [cytoplasm] -> 7-phospho-2-dehydro-3-deoxy-D-arabino-heptonic acid [mitochondrion] | several | - | - | -
r_1567_REV: 2-dehydro-3-deoxy-D-arabino-heptonate7-phohsphate transport (reversible) | 7-phospho-2-dehydro-3-deoxy-D-arabino-heptonic acid [mitochondrion] -> 7-phospho-2-dehydro-3-deoxy-D-arabino-heptonic acid [cytoplasm] | several | - | - | -
r_1568: 2-dehydropantoate transport | 2-dehydropantoate [cytoplasm] -> 2-dehydropantoate [mitochondrion] | several | - | - | -
r_1568_REV: 2-dehydropantoate transport (reversible) | 2-dehydropantoate [mitochondrion] -> 2-dehydropantoate [cytoplasm] | several | - | - | -
r_1573: 2-isopropylmalate transport | 2-isopropylmalate [cytoplasm] -> 2-isopropylmalate [extracellular] | several | - | - | -
r_1573_REV: 2-isopropylmalate transport (reversible) | 2-isopropylmalate [extracellular] -> 2-isopropylmalate [cytoplasm] | several | - | - | -
r_1574: 2-isopropylmalate transport | 2-isopropylmalate [cytoplasm] -> 2-isopropylmalate [mitochondrion] | several | - | OAC1 | -
r_1574_REV: 2-isopropylmalate transport (reversible) | 2-isopropylmalate [mitochondrion] -> 2-isopropylmalate [cytoplasm] | several | - | OAC1 | -
r_1575: 2-methyl-1-butanol transport | 2-methylbutanol [cytoplasm] -> 2-methylbutanol [extracellular] | several | - | - | -
r_1575_REV: 2-methyl-1-butanol transport (reversible) | 2-methylbutanol [extracellular] -> 2-methylbutanol [cytoplasm] | several | - | - | -
r_1576: 2-methyl-1-butanol transport | 2-methylbutanol [cytoplasm] -> 2-methylbutanol [mitochondrion] | several | - | - | -
r_1576_REV: 2-methyl-1-butanol transport (reversible) | 2-methylbutanol [mitochondrion] -> 2-methylbutanol [cytoplasm] | several | - | - | -
r_1578: 2-methylbutanal transport | 2-methylbutanal [cytoplasm] -> 2-methylbutanal [extracellular] | several | - | - | -
r_1578_REV: 2-methylbutanal transport (reversible) | 2-methylbutanal [extracellular] -> 2-methylbutanal [cytoplasm] | several | - | - | -
r_1579: 2-methylbutanal transport | 2-methylbutanal [cytoplasm] -> 2-methylbutanal [mitochondrion] | several | - | - | -
r_1579_REV: 2-methylbutanal transport (reversible) | 2-methylbutanal [mitochondrion] -> 2-methylbutanal [cytoplasm] | several | - | - | -
r_1582: 2-methylpropanal transport | isobutyraldehyde [cytoplasm] -> isobutyraldehyde [extracellular] | several | - | - | -
r_1582_REV: 2-methylpropanal transport (reversible) | isobutyraldehyde [extracellular] -> isobutyraldehyde [cytoplasm] | several | - | - | -
r_1583: 2-methylpropanal transport | isobutyraldehyde [cytoplasm] -> isobutyraldehyde [mitochondrion] | several | - | - | -
r_1583_REV: 2-methylpropanal transport (reversible) | isobutyraldehyde [mitochondrion] -> isobutyraldehyde [cytoplasm] | several | - | - | -
r_1590: 2-phenylethanol transport | 2-phenylethanol [extracellular] -> 2-phenylethanol [cytoplasm] | several | - | - | -
r_1590_REV: 2-phenylethanol transport (reversible) | 2-phenylethanol [cytoplasm] -> 2-phenylethanol [extracellular] | several | - | - | -
r_1591_REV: 2-phenylethanol transport (reversible) | 2-phenylethanol [cytoplasm] -> 2-phenylethanol [mitochondrion] | several | - | - | -
r_1591: 2-phenylethanol transport | 2-phenylethanol [mitochondrion] -> 2-phenylethanol [cytoplasm] | several | - | - | -
r_1595: 3-carboxy-4-methyl-2-oxopentanoate transport | (2S)-2-isopropyl-3-oxosuccinate [cytoplasm] -> (2S)-2-isopropyl-3-oxosuccinate [mitochondrion] | several | - | - | -
r_1595_REV: 3-carboxy-4-methyl-2-oxopentanoate transport (reversible) | (2S)-2-isopropyl-3-oxosuccinate [mitochondrion] -> (2S)-2-isopropyl-3-oxosuccinate [cytoplasm] | several | - | - | -
r_1596: 3-methyl-2-oxopentanoate transport | (S)-3-methyl-2-oxopentanoate [cytoplasm] -> (S)-3-methyl-2-oxopentanoate [mitochondrion] | several | - | - | -
r_1596_REV: 3-methyl-2-oxopentanoate transport (reversible) | (S)-3-methyl-2-oxopentanoate [mitochondrion] -> (S)-3-methyl-2-oxopentanoate [cytoplasm] | several | - | - | -
r_1597_REV: 3-methyl-oxopentanoate trasport (reversible) | (S)-3-methyl-2-oxopentanoate [cytoplasm] -> (S)-3-methyl-2-oxopentanoate [extracellular] | several | - | - | -
r_1597: 3-methyl-oxopentanoate trasport | (S)-3-methyl-2-oxopentanoate [extracellular] -> (S)-3-methyl-2-oxopentanoate [cytoplasm] | several | - | - | -
r_1599: 3-methylbutanal transport | 3-methylbutanal [cytoplasm] -> 3-methylbutanal [extracellular] | several | - | - | -
r_1599_REV: 3-methylbutanal transport (reversible) | 3-methylbutanal [extracellular] -> 3-methylbutanal [cytoplasm] | several | - | - | -
r_1600: 3-methylbutanal transport | 3-methylbutanal [cytoplasm] -> 3-methylbutanal [mitochondrion] | several | - | - | -
r_1600_REV: 3-methylbutanal transport (reversible) | 3-methylbutanal [mitochondrion] -> 3-methylbutanal [cytoplasm] | several | - | - | -
r_1601: 3-octaprenyl-4-hydroxybenzoate transport | 3-hexaprenyl-4-hydroxybenzoic acid [cytoplasm] -> 3-hexaprenyl-4-hydroxybenzoic acid [mitochondrion] | several | - | - | -
r_1601_REV: 3-octaprenyl-4-hydroxybenzoate transport (reversible) | 3-hexaprenyl-4-hydroxybenzoic acid [mitochondrion] -> 3-hexaprenyl-4-hydroxybenzoic acid [cytoplasm] | several | - | - | -
arm_r_0043: 3-hexaprenyl-4,5-dihydroxybenzoate hydroxylase (arm) | 3-hexaprenyl-4-hydroxybenzoic acid + 0.5 oxygen -> pmet_r_0043 | cytoplasm | - | YAH1 or ARH1 | -
r_1609: 4-hydroxy-2-oxoglutarate transport | 4-hydroxy-2-oxoglutarate [cytoplasm] -> 4-hydroxy-2-oxoglutarate [mitochondrion] | several | - | - | -
r_1609_REV: 4-hydroxy-2-oxoglutarate transport (reversible) | 4-hydroxy-2-oxoglutarate [mitochondrion] -> 4-hydroxy-2-oxoglutarate [cytoplasm] | several | - | - | -
r_1610: 4-hydroxy-2-oxoglutarate transport | 4-hydroxy-2-oxoglutarate [cytoplasm] -> 4-hydroxy-2-oxoglutarate [peroxisome] | several | - | - | -
r_1610_REV: 4-hydroxy-2-oxoglutarate transport (reversible) | 4-hydroxy-2-oxoglutarate [peroxisome] -> 4-hydroxy-2-oxoglutarate [cytoplasm] | several | - | - | -
r_1615: 5'-nucleotidase (dCMP) | dCMP + H2O -> deoxycytidine + phosphate | cytoplasm | - | - | -
r_1617: 5'-nucleotidase (dTMP) | dTMP + H2O -> phosphate + thymidine | cytoplasm | - | - | -
r_2074: thymidine kinase (ATP:thymidine) | ATP + thymidine -> ADP + dTMP + H+ | cytoplasm | - | - | -
r_2075_REV: thymidine transport (reversible) | thymidine [cytoplasm] -> thymidine [extracellular] | several | - | - | -
r_2075: thymidine transport | thymidine [extracellular] -> thymidine [cytoplasm] | several | - | - | -
r_1628: 7,8-diaminononanoate transport | 7,8-diaminononanoate [extracellular] -> 7,8-diaminononanoate [cytoplasm] | several | - | - | -
r_1628_REV: 7,8-diaminononanoate transport (reversible) | 7,8-diaminononanoate [cytoplasm] -> 7,8-diaminononanoate [extracellular] | several | - | - | -
r_1676: ceramide transport | ceramide-1 (C24) [Golgi] -> ceramide-1 (C24) [endoplasmic reticulum] | several | - | - | -
r_1676_REV: ceramide transport (reversible) | ceramide-1 (C24) [endoplasmic reticulum] -> ceramide-1 (C24) [Golgi] | several | - | - | -
r_4066: ceramide-1 (C24) [Golgi] SLIME rxn | ceramide-1 (C24) [Golgi] -> 0.652142 ceramide backbone [Golgi] + 0.284483 C18:0 chain [cytoplasm] + 0.368644 C24:0 chain [cytoplasm] | several | - | - | -
r_1677: ceramide transport | ceramide-2 (C24) [Golgi] -> ceramide-2 (C24) [endoplasmic reticulum] | several | - | - | -
r_1677_REV: ceramide transport (reversible) | ceramide-2 (C24) [endoplasmic reticulum] -> ceramide-2 (C24) [Golgi] | several | - | - | -
r_4068: ceramide-2 (C24) [Golgi] SLIME rxn | ceramide-2 (C24) [Golgi] -> 0.668141 ceramide backbone [Golgi] + 0.284483 C18:0 chain [cytoplasm] + 0.368644 C24:0 chain [cytoplasm] | several | - | - | -
r_1679: ceramide transport | ceramide-1 (C26) [Golgi] -> ceramide-1 (C26) [endoplasmic reticulum] | several | - | - | -
r_1679_REV: ceramide transport (reversible) | ceramide-1 (C26) [endoplasmic reticulum] -> ceramide-1 (C26) [Golgi] | several | - | - | -
r_4067: ceramide-1 (C26) [Golgi] SLIME rxn | ceramide-1 (C26) [Golgi] -> 0.680196 ceramide backbone [Golgi] + 0.284483 C18:0 chain [cytoplasm] + 0.396698 C26:0 chain [cytoplasm] | several | - | - | -
r_1680: ceramide transport | ceramide-2 (C26) [Golgi] -> ceramide-2 (C26) [endoplasmic reticulum] | several | - | - | -
r_1680_REV: ceramide transport (reversible) | ceramide-2 (C26) [endoplasmic reticulum] -> ceramide-2 (C26) [Golgi] | several | - | - | -
r_4069: ceramide-2 (C26) [Golgi] SLIME rxn | ceramide-2 (C26) [Golgi] -> 0.696195 ceramide backbone [Golgi] + 0.284483 C18:0 chain [cytoplasm] + 0.396698 C26:0 chain [cytoplasm] | several | - | - | -
r_1704: cytidylate kinase (dCMP) | ATP + dCMP -> ADP + dCDP | cytoplasm | - | - | -
r_1721: dCDP transport | dCDP [cytoplasm] -> dCDP [nucleus] | several | - | - | -
r_1721_REV: dCDP transport (reversible) | dCDP [nucleus] -> dCDP [cytoplasm] | several | - | - | -
r_1704_REV: cytidylate kinase (dCMP) (reversible) | ADP + dCDP -> ATP + dCMP | cytoplasm | - | - | -
r_1707: D-arabinose transport | D-arabinose [extracellular] -> D-arabinose [cytoplasm] | several | - | HXT7 or HXT4 | -
r_4491: arabinose reductase (D-arabinose) | D-arabinose + H+ + NADPH -> NADP(+) + D-arabinitol | cytoplasm | - | - | -
r_4492: D-arabinitol:NAT 4-oxidoreductase | NAD + D-arabinitol -> D-xylulose + H+ + NADH | cytoplasm | 1.1.1.11 | - | -
r_4692: D-arabinitol:D+ 2-oxidoreductase (D-ribulose-forming) | NAD + D-arabinitol -> H+ + NADH + D-ribulose | cytoplasm | 1.1.1.250 | A0A1G4MFX6_LACFM | -
r_4692_REV: D-arabinitol:D+ 2-oxidoreductase (D-ribulose-forming) (reversible) | H+ + NADH + D-ribulose -> NAD + D-arabinitol | cytoplasm | 1.1.1.250 | A0A1G4MFX6_LACFM | -
r_1707_REV: D-arabinose transport (reversible) | D-arabinose [cytoplasm] -> D-arabinose [extracellular] | several | - | HXT7 or HXT4 | -
r_1708: D-erythrose 4-phosphate transport | D-erythrose 4-phosphate [cytoplasm] -> D-erythrose 4-phosphate [mitochondrion] | several | - | - | -
r_1708_REV: D-erythrose 4-phosphate transport (reversible) | D-erythrose 4-phosphate [mitochondrion] -> D-erythrose 4-phosphate [cytoplasm] | several | - | - | -
r_1719: D-xylose transport | D-xylose [extracellular] -> D-xylose [cytoplasm] | several | - | HXT4 | -
r_1719_REV: D-xylose transport (reversible) | D-xylose [cytoplasm] -> D-xylose [extracellular] | several | - | HXT4 | -
r_1726: deamino-NAD+ diffusion | deamido-NAD(+) [cytoplasm] -> deamido-NAD(+) [nucleus] | several | - | - | -
r_1726_REV: deamino-NAD+ diffusion (reversible) | deamido-NAD(+) [nucleus] -> deamido-NAD(+) [cytoplasm] | several | - | - | -
r_1743: dihydrofolate transport | dihydrofolic acid [cytoplasm] -> dihydrofolic acid [mitochondrion] | several | - | - | -
r_1743_REV: dihydrofolate transport (reversible) | dihydrofolic acid [mitochondrion] -> dihydrofolic acid [cytoplasm] | several | - | - | -
r_1745: dihydropteroate transport | 7,8-dihydropteroate [cytoplasm] -> 7,8-dihydropteroate [mitochondrion] | several | - | - | -
r_1745_REV: dihydropteroate transport (reversible) | 7,8-dihydropteroate [mitochondrion] -> 7,8-dihydropteroate [cytoplasm] | several | - | - | -
r_1746: dihydroxyacetone phosphate transport | dihydroxyacetone phosphate [mitochondrion] -> dihydroxyacetone phosphate [cytoplasm] | several | - | - | -
r_1936: methylglyoxal synthase | dihydroxyacetone phosphate -> methylglyoxal + phosphate | cytoplasm | - | - | -
r_3535: dihydroxyacetone phosphate transport, cytoplasm-ER membrane | dihydroxyacetone phosphate [cytoplasm] -> dihydroxyacetone phosphate [endoplasmic reticulum membrane] | several | - | - | -
r_3535_REV: dihydroxyacetone phosphate transport, cytoplasm-ER membrane (reversible) | dihydroxyacetone phosphate [endoplasmic reticulum membrane] -> dihydroxyacetone phosphate [cytoplasm] | several | - | - | -
r_3582: dihydroxyacetone phosphate transport, cytoplasm-lipid particle | dihydroxyacetone phosphate [cytoplasm] -> dihydroxyacetone phosphate [lipid particle] | several | - | - | -
r_3582_REV: dihydroxyacetone phosphate transport, cytoplasm-lipid particle (reversible) | dihydroxyacetone phosphate [lipid particle] -> dihydroxyacetone phosphate [cytoplasm] | several | - | - | -
r_1746_REV: dihydroxyacetone phosphate transport (reversible) | dihydroxyacetone phosphate [cytoplasm] -> dihydroxyacetone phosphate [mitochondrion] | several | - | - | -
r_1750: dTTP uniport | dTTP [extracellular] -> dTTP [cytoplasm] | several | - | - | -
r_1750_REV: dTTP uniport (reversible) | dTTP [cytoplasm] -> dTTP [extracellular] | several | - | - | -
r_1751: dUDP diffusion | dUDP [cytoplasm] -> dUDP [nucleus] | several | - | - | -
r_1751_REV: dUDP diffusion (reversible) | dUDP [nucleus] -> dUDP [cytoplasm] | several | - | - | -
r_1766: farnesyl diphosphate transport | farnesyl diphosphate [cytoplasm] -> farnesyl diphosphate [mitochondrion] | several | - | - | -
r_1766_REV: farnesyl diphosphate transport (reversible) | farnesyl diphosphate [mitochondrion] -> farnesyl diphosphate [cytoplasm] | several | - | - | -
r_4604: farnesyl diphosphate transport | farnesyl diphosphate [cytoplasm] -> farnesyl diphosphate [lipid particle] | several | - | - | -
r_4604_REV: farnesyl diphosphate transport (reversible) | farnesyl diphosphate [lipid particle] -> farnesyl diphosphate [cytoplasm] | several | - | - | -
r_1770: fatty acid transport | decanoate [cytoplasm] -> decanoate [peroxisome] | several | - | - | -
r_1770_REV: fatty acid transport (reversible) | decanoate [peroxisome] -> decanoate [cytoplasm] | several | - | - | -
r_2185_REV: decanoate (n-C10:0) transport (reversible) | decanoate [cytoplasm] -> decanoate [extracellular] | several | - | - | -
r_2185: decanoate (n-C10:0) transport | decanoate [extracellular] -> decanoate [cytoplasm] | several | - | - | -
r_1771: fatty acid transport | laurate [cytoplasm] -> laurate [peroxisome] | several | - | PXA2 and PXA1 | -
r_1771_REV: fatty acid transport (reversible) | laurate [peroxisome] -> laurate [cytoplasm] | several | - | PXA2 and PXA1 | -
r_3508: laurate transport, cytoplasm-ER membrane | laurate [cytoplasm] -> laurate [endoplasmic reticulum membrane] | several | - | - | -
r_3681: laurate transport, ER membrane-lipid particle | laurate [endoplasmic reticulum membrane] -> laurate [lipid particle] | several | - | - | -
r_3681_REV: laurate transport, ER membrane-lipid particle (reversible) | laurate [lipid particle] -> laurate [endoplasmic reticulum membrane] | several | - | - | -
r_3508_REV: laurate transport, cytoplasm-ER membrane (reversible) | laurate [endoplasmic reticulum membrane] -> laurate [cytoplasm] | several | - | - | -
r_2186_REV: laurate (n-C12:0) transport (reversible) | laurate [cytoplasm] -> laurate [extracellular] | several | - | - | -
r_2186: laurate (n-C12:0) transport | laurate [extracellular] -> laurate [cytoplasm] | several | - | - | -
r_1772: fatty acid transport | myristate [cytoplasm] -> myristate [peroxisome] | several | - | PXA2 and PXA1 | -
r_1772_REV: fatty acid transport (reversible) | myristate [peroxisome] -> myristate [cytoplasm] | several | - | PXA2 and PXA1 | -
r_3509: myristate transport, cytoplasm-ER membrane | myristate [cytoplasm] -> myristate [endoplasmic reticulum membrane] | several | - | - | -
r_3682: myristate transport, ER membrane-lipid particle | myristate [endoplasmic reticulum membrane] -> myristate [lipid particle] | several | - | - | -
r_3682_REV: myristate transport, ER membrane-lipid particle (reversible) | myristate [lipid particle] -> myristate [endoplasmic reticulum membrane] | several | - | - | -
r_3509_REV: myristate transport, cytoplasm-ER membrane (reversible) | myristate [endoplasmic reticulum membrane] -> myristate [cytoplasm] | several | - | - | -
r_1777_REV: myristate (n-C14:0) transport (reversible) | myristate [cytoplasm] -> myristate [extracellular] | several | - | - | -
r_1777: myristate (n-C14:0) transport | myristate [extracellular] -> myristate [cytoplasm] | several | - | - | -
r_1774: fatty acid transport | palmitate [cytoplasm] -> palmitate [peroxisome] | several | - | PXA2 and PXA1 | -
r_1774_REV: fatty acid transport (reversible) | palmitate [peroxisome] -> palmitate [cytoplasm] | several | - | PXA2 and PXA1 | -
r_3510: palmitate transport, cytoplasm-ER membrane | palmitate [cytoplasm] -> palmitate [endoplasmic reticulum membrane] | several | - | - | -
r_3510_REV: palmitate transport, cytoplasm-ER membrane (reversible) | palmitate [endoplasmic reticulum membrane] -> palmitate [cytoplasm] | several | - | - | -
r_3571: hexadecanoate (n-C16:0) transport, cytoplasm-lipid particle | palmitate [cytoplasm] -> palmitate [lipid particle] | several | - | - | -
r_3571_REV: hexadecanoate (n-C16:0) transport, cytoplasm-lipid particle (reversible) | palmitate [lipid particle] -> palmitate [cytoplasm] | several | - | - | -
r_1835_REV: hexadecanoate (n-C16:0) transport (reversible) | palmitate [cytoplasm] -> palmitate [extracellular] | several | - | - | -
r_1835: hexadecanoate (n-C16:0) transport | palmitate [extracellular] -> palmitate [cytoplasm] | several | - | - | -
r_3608_REV: palmitate transport, cell envelope-cytoplasm (reversible) | palmitate [cytoplasm] -> palmitate [cell envelope] | several | - | - | -
r_3608: palmitate transport, cell envelope-cytoplasm | palmitate [cell envelope] -> palmitate [cytoplasm] | several | - | - | -
r_3678_REV: palmitate transport, mitochondrial membrane-cytoplasm (reversible) | palmitate [cytoplasm] -> palmitate [mitochondrial membrane] | several | - | - | -
r_3678: palmitate transport, mitochondrial membrane-cytoplasm | palmitate [mitochondrial membrane] -> palmitate [cytoplasm] | several | - | - | -
r_1776: fatty acid transport | octanoate [cytoplasm] -> octanoate [peroxisome] | several | - | - | -
r_1776_REV: fatty acid transport (reversible) | octanoate [peroxisome] -> octanoate [cytoplasm] | several | - | - | -
r_2184_REV: octanoate (n-C8:0) transport (reversible) | octanoate [cytoplasm] -> octanoate [extracellular] | several | - | - | -
r_2184: octanoate (n-C8:0) transport | octanoate [extracellular] -> octanoate [cytoplasm] | several | - | - | -
r_1805: glucose transport, vacuolar | D-glucose [cytoplasm] -> D-glucose [vacuole] | several | - | YBR241C | -
r_1805_REV: glucose transport, vacuolar (reversible) | D-glucose [vacuole] -> D-glucose [cytoplasm] | several | - | YBR241C | -
r_4317_REV: sucrose glucohydrolase (reversible) | D-fructose + D-glucose -> H2O + sucrose | cytoplasm | 3.2.1.10 | IMA2 | -
r_4317: sucrose glucohydrolase | H2O + sucrose -> D-fructose + D-glucose | cytoplasm | 3.2.1.10 | IMA2 | -
r_4168: Probable metabolite transport protein YBR241C | D-fructose [cytoplasm] -> D-fructose [vacuole] | several | - | YBR241C | -
r_4168_REV: Probable metabolite transport protein YBR241C (reversible) | D-fructose [vacuole] -> D-fructose [cytoplasm] | several | - | YBR241C | -
r_4183_REV: D-Mannitol:NAD+ 2-oxidoreductase (reversible) | D-fructose + H+ + NADH -> NAD + Mannitol | cytoplasm | 1.1.1.- | DSF1 or MAN2 or A0A1G4MFJ2_LACFM or A0A1G4ME45_LACFM | -
r_4183: D-Mannitol:NAD+ 2-oxidoreductase | NAD + Mannitol -> D-fructose + H+ + NADH | cytoplasm | 1.1.1.- | DSF1 or MAN2 or A0A1G4MFJ2_LACFM or A0A1G4ME45_LACFM | -
r_4318_REV: Isomaltose 6-alpha-D-glucanohydrolase (reversible) | D-glucose + alpha-D-Glucose -> H2O + Isomaltose | cytoplasm | 3.2.1.10 | IMA2 | -
r_4318: Isomaltose 6-alpha-D-glucanohydrolase | H2O + Isomaltose -> D-glucose + alpha-D-Glucose | cytoplasm | 3.2.1.10 | IMA2 | -
r_4319_REV: Dextrin 6-alpha-D-glucanohydrolase (reversible) | 2 D-glucose -> 2 H2O + Dextrin | cytoplasm | 3.2.1.10 | IMA2 | -
r_4319: Dextrin 6-alpha-D-glucanohydrolase | 2 H2O + Dextrin -> 2 D-glucose | cytoplasm | 3.2.1.10 | IMA2 | -
r_4390_REV: beta-glucosidase (methyl-alpha-D-glucoside) (reversible) | D-glucose + methanol -> H2O + methyl alpha-D-glucopyranoside | cytoplasm | 3.2.1.21 | - | -
r_4390: beta-glucosidase (methyl-alpha-D-glucoside) | H2O + methyl alpha-D-glucopyranoside -> D-glucose + methanol | cytoplasm | 3.2.1.21 | - | -
r_4391: Methanol diffusion | methanol [cytoplasm] -> methanol [extracellular] | several | - | - | -
r_4392_REV: alpha-Methyl-D-glucoside transport via proton symport (reversible) | H+ [cytoplasm] + methyl alpha-D-glucopyranoside [cytoplasm] -> H+ [extracellular] + methyl alpha-D-glucopyranoside [extracellular] | several | - | - | -
r_4392: alpha-Methyl-D-glucoside transport via proton symport | H+ [extracellular] + methyl alpha-D-glucopyranoside [extracellular] -> H+ [cytoplasm] + methyl alpha-D-glucopyranoside [cytoplasm] | several | - | - | -
r_4338_REV: Oligo-1,6-glucosidase IMA2 (EC 3.2.1.10) (Alpha-glucosidase) (Isomaltase 2) (reversible) | 2 alpha-D-Glucose -> H2O + Starch | cytoplasm | 3.2.1.10 | IMA2 | -
r_4338: Oligo-1,6-glucosidase IMA2 (EC 3.2.1.10) (Alpha-glucosidase) (Isomaltase 2) | H2O + Starch -> 2 alpha-D-Glucose | cytoplasm | 3.2.1.10 | IMA2 | -
r_4586: stachyose synthase | sucrose + stachyose -> 2 raffinose | cytoplasm | 2.4.1.- | - | -
r_1809: glycerol-3-phosphate shuttle | glycerol 3-phosphate [cytoplasm] -> glycerol 3-phosphate [mitochondrion] | several | - | - | -
r_3958: glycerol 3-phosphate transport, mitochondrion-mitochondrial membrane | glycerol 3-phosphate [mitochondrion] -> glycerol 3-phosphate [mitochondrial membrane] | several | - | - | -
r_3958_REV: glycerol 3-phosphate transport, mitochondrion-mitochondrial membrane (reversible) | glycerol 3-phosphate [mitochondrial membrane] -> glycerol 3-phosphate [mitochondrion] | several | - | - | -
r_1809_REV: glycerol-3-phosphate shuttle (reversible) | glycerol 3-phosphate [mitochondrion] -> glycerol 3-phosphate [cytoplasm] | several | - | - | -
r_3534: glycerol 3-phosphate transport, cytoplasm-ER membrane | glycerol 3-phosphate [cytoplasm] -> glycerol 3-phosphate [endoplasmic reticulum membrane] | several | - | - | -
r_3534_REV: glycerol 3-phosphate transport, cytoplasm-ER membrane (reversible) | glycerol 3-phosphate [endoplasmic reticulum membrane] -> glycerol 3-phosphate [cytoplasm] | several | - | - | -
r_3581: glycerol 3-phosphate transport, cytoplasm-lipid particle | glycerol 3-phosphate [cytoplasm] -> glycerol 3-phosphate [lipid particle] | several | - | - | -
r_3581_REV: glycerol 3-phosphate transport, cytoplasm-lipid particle (reversible) | glycerol 3-phosphate [lipid particle] -> glycerol 3-phosphate [cytoplasm] | several | - | - | -
r_1840: hydroxymethylglutaryl-CoA transport | 3-hydroxy-3-methylglutaryl-CoA [cytoplasm] -> 3-hydroxy-3-methylglutaryl-CoA [mitochondrion] | several | - | - | -
r_1840_REV: hydroxymethylglutaryl-CoA transport (reversible) | 3-hydroxy-3-methylglutaryl-CoA [mitochondrion] -> 3-hydroxy-3-methylglutaryl-CoA [cytoplasm] | several | - | - | -
r_1842: hypoxanthine transport | hypoxanthine [extracellular] -> hypoxanthine [cytoplasm] | several | - | - | -
r_1842_REV: hypoxanthine transport (reversible) | hypoxanthine [cytoplasm] -> hypoxanthine [extracellular] | several | - | - | -
r_1844: indole-3-acetaldehyde transport | indol-3-ylacetaldehyde [cytoplasm] -> indol-3-ylacetaldehyde [mitochondrion] | several | - | - | -
r_1844_REV: indole-3-acetaldehyde transport (reversible) | indol-3-ylacetaldehyde [mitochondrion] -> indol-3-ylacetaldehyde [cytoplasm] | several | - | - | -
r_1845: indole-3-acetaldehyde transport | indol-3-ylacetaldehyde [cytoplasm] -> indol-3-ylacetaldehyde [extracellular] | several | - | - | -
r_1845_REV: indole-3-acetaldehyde transport (reversible) | indol-3-ylacetaldehyde [extracellular] -> indol-3-ylacetaldehyde [cytoplasm] | several | - | - | -
r_4294: Indole-3-acetaldehyde:NAD+ oxidoreductase | H2O + indol-3-ylacetaldehyde + NAD -> 2 H+ + indole-3-acetate + NADH | cytoplasm | 1.2.1.3 | HFD1 | -
r_1846: indole-3-acetate transport | indole-3-acetate [cytoplasm] -> indole-3-acetate [mitochondrion] | several | - | - | -
r_1846_REV: indole-3-acetate transport (reversible) | indole-3-acetate [mitochondrion] -> indole-3-acetate [cytoplasm] | several | - | - | -
r_4228_REV: Indole-3-acetamide amidohydrolase (reversible) | ammonium + indole-3-acetate -> H2O + (Indol-3-yl)acetamide | cytoplasm | 3.5.1.4 | AMD2 | -
r_4228: Indole-3-acetamide amidohydrolase | H2O + (Indol-3-yl)acetamide -> ammonium + indole-3-acetate | cytoplasm | 3.5.1.4 | AMD2 | -
r_1876: L-arabinitol transport | L-arabinitol [extracellular] -> L-arabinitol [cytoplasm] | several | - | - | -
r_4489: L-arabinitol:NAD+ 4-oxidoreductase (L-xylulose-forming) | L-arabinitol + NAD -> H+ + NADH + L-xylulose | cytoplasm | 1.1.1.12 | - | -
r_1876_REV: L-arabinitol transport (reversible) | L-arabinitol [cytoplasm] -> L-arabinitol [extracellular] | several | - | - | -
r_1877: L-arabinoase transport | L-arabinose [extracellular] -> L-arabinose [cytoplasm] | several | - | HXT7 or HXT4 | -
r_1877_REV: L-arabinoase transport (reversible) | L-arabinose [cytoplasm] -> L-arabinose [extracellular] | several | - | HXT7 or HXT4 | -
r_1884: L-erythro-4-hydroxyglutamate transport | erythro-4-hydroxy-L-glutamic acid [cytoplasm] -> erythro-4-hydroxy-L-glutamic acid [mitochondrion] | several | - | - | -
r_1884_REV: L-erythro-4-hydroxyglutamate transport (reversible) | erythro-4-hydroxy-L-glutamic acid [mitochondrion] -> erythro-4-hydroxy-L-glutamic acid [cytoplasm] | several | - | - | -
r_1885: L-erythro-4-hydroxyglutamate transport | erythro-4-hydroxy-L-glutamic acid [cytoplasm] -> erythro-4-hydroxy-L-glutamic acid [peroxisome] | several | - | - | -
r_1885_REV: L-erythro-4-hydroxyglutamate transport (reversible) | erythro-4-hydroxy-L-glutamic acid [peroxisome] -> erythro-4-hydroxy-L-glutamic acid [cytoplasm] | several | - | - | -
r_1887: L-glutamate 5-semialdehyde dehydratase | L-glutamic 5-semialdehyde -> 1-pyrroline-5-carboxylate + H+ + H2O | cytoplasm | - | - | -
r_1887_REV: L-glutamate 5-semialdehyde dehydratase (reversible) | 1-pyrroline-5-carboxylate + H+ + H2O -> L-glutamic 5-semialdehyde | cytoplasm | - | - | -
r_1895: L-homoserine transport | L-homoserine [extracellular] -> L-homoserine [cytoplasm] | several | - | - | -
r_1895_REV: L-homoserine transport (reversible) | L-homoserine [cytoplasm] -> L-homoserine [extracellular] | several | - | - | -
r_1908: L-sorbitol transport | L-glucitol [extracellular] -> L-glucitol [cytoplasm] | several | - | HXT15 or HXT13 or HXT16 or HXT17 | -
r_1908_REV: L-sorbitol transport (reversible) | L-glucitol [cytoplasm] -> L-glucitol [extracellular] | several | - | HXT15 or HXT13 or HXT16 or HXT17 | -
r_1932: mannan transport | mannan [cytoplasm] -> mannan [endoplasmic reticulum] | several | - | - | -
r_1932_REV: mannan transport (reversible) | mannan [endoplasmic reticulum] -> mannan [cytoplasm] | several | - | - | -
r_1995: palmitoyl-CoA transport | palmitoyl-CoA [cytoplasm] -> palmitoyl-CoA [endoplasmic reticulum] | several | - | - | -
r_1995_REV: palmitoyl-CoA transport (reversible) | palmitoyl-CoA [endoplasmic reticulum] -> palmitoyl-CoA [cytoplasm] | several | - | - | -
r_3517: palmitoyl-CoA transport, cytoplasm-ER membrane | palmitoyl-CoA [cytoplasm] -> palmitoyl-CoA [endoplasmic reticulum membrane] | several | - | - | -
r_3517_REV: palmitoyl-CoA transport, cytoplasm-ER membrane (reversible) | palmitoyl-CoA [endoplasmic reticulum membrane] -> palmitoyl-CoA [cytoplasm] | several | - | - | -
r_3577: palmitoyl-CoA transport, cytoplasm-lipid particle | palmitoyl-CoA [cytoplasm] -> palmitoyl-CoA [lipid particle] | several | - | - | -
r_3577_REV: palmitoyl-CoA transport, cytoplasm-lipid particle (reversible) | palmitoyl-CoA [lipid particle] -> palmitoyl-CoA [cytoplasm] | several | - | - | -
r_2022: protoporphyrinogen IX transport | protoporphyrinogen [cytoplasm] -> protoporphyrinogen [mitochondrion] | several | - | - | -
r_2022_REV: protoporphyrinogen IX transport (reversible) | protoporphyrinogen [mitochondrion] -> protoporphyrinogen [cytoplasm] | several | - | - | -
r_2023: PRPP transport | PRPP [cytoplasm] -> PRPP [mitochondrion] | several | - | - | -
r_2023_REV: PRPP transport (reversible) | PRPP [mitochondrion] -> PRPP [cytoplasm] | several | - | - | -
r_2026: pyridoxamine kinase | ATP + pyridoxamine -> ADP + H+ + pyridoxamine 5'-phosphate | cytoplasm | - | - | -
r_2027: pyridoxamine phosphatase | H2O + pyridoxamine 5'-phosphate -> phosphate + pyridoxamine | cytoplasm | - | - | -